Isopentenyl diphosphate biosynthesis via DXP pathway in Mycobacterium nonchromogenicum

Class: Isoprenoid biosynthesis. Proteins placed by automatic annotation (unreviewed entries).

Sub-pathway: isopentenyl diphosphate from 1-deoxy-D-xylulose 5-phosphate
Step 1 of 6: 1-deoxy-D-xylulose-5-phosphate reductoisomerase (EC 1.1.1.267). Genes: dxr (AWC18_03330, A0A1X1ZMC1)
  2-C-methyl-D-erythritol 4-phosphate + NADP(+) = 1-deoxy-D-xylulose 5-phosphate + NADPH + H(+) [RHEA:13717]
Step 2 of 6: 2-C-methyl-D-erythritol 4-phosphate cytidylyltransferase (EC 2.7.7.60). Genes: ispD (AWC18_12385, A0A1X1ZA10)
  2-C-methyl-D-erythritol 4-phosphate + CTP + H(+) = 4-CDP-2-C-methyl-D-erythritol + diphosphate [RHEA:13429]
Step 3 of 6: 4-(cytidine 5'-diphospho)-2-C-methyl-D-erythritol kinase (EC 2.7.1.148). Genes: ispE (AWC18_00510, A0A1X1ZM00)
  4-CDP-2-C-methyl-D-erythritol + ATP = 4-CDP-2-C-methyl-D-erythritol 2-phosphate + ADP + H(+) [RHEA:18437]
Step 4 of 6: 2-C-methyl-D-erythritol 2,4-cyclodiphosphate synthase (EC 4.6.1.12). Genes: ispF (AWC18_12390, A0A1X1ZAB6)
  4-CDP-2-C-methyl-D-erythritol 2-phosphate = 2-C-methyl-D-erythritol 2,4-cyclic diphosphate + CMP [RHEA:23864]
Step 5 of 6: (E)-4-hydroxy-3-methylbut-2-enyl-diphosphate synthase (flavodoxin) (EC 1.17.7.3). Genes: ispG (AWC18_03340, A0A1X1ZM91)
  (2E)-4-hydroxy-3-methylbut-2-enyl diphosphate + oxidized [flavodoxin] + H2O + 2 H(+) = 2-C-methyl-D-erythritol 2,4-cyclic diphosphate + reduced [flavodoxin] [RHEA:43604]
Step 6 of 6: 4-hydroxy-3-methylbut-2-enyl diphosphate reductase (EC 1.17.7.4). Genes: ispH (AWC18_16575, A0A1X1Z405)
  isopentenyl diphosphate + 2 oxidized [2Fe-2S]-[ferredoxin] + H2O = (2E)-4-hydroxy-3-methylbut-2-enyl diphosphate + 2 reduced [2Fe-2S]-[ferredoxin] + 2 H(+) [RHEA:24488]
  dimethylallyl diphosphate + 2 oxidized [2Fe-2S]-[ferredoxin] + H2O = (2E)-4-hydroxy-3-methylbut-2-enyl diphosphate + 2 reduced [2Fe-2S]-[ferredoxin] + 2 H(+) [RHEA:24825]
